Carbapenem biosynthesis - Sulfurimicrobium lacus skT11
KEGG pathway slac00332
Organism: Sulfurimicrobium lacus skT11 (Prokaryotes > Bacteria > Betaproteobacteria > Sulfurimicrobium)
Genes are placed on KEGG's reference pathway by orthology. The organism may not use every step.
Only part of this genome's gene assignments is listed here.
Class: Metabolism > Biosynthesis of other secondary metabolites

[Reactions]
* L-Glutamate => L-Glutamyl 5-phosphate. ATP + L-Glutamate <=> ADP + L-Glutamyl 5-phosphate (R00239, EC 2.7.2.11). Catalysed by glutamate 5-kinase: proB (SKTS_07370).
* L-Glutamyl 5-phosphate => L-Glutamate 5-semialdehyde. L-Glutamate 5-semialdehyde + Orthophosphate + NADP+ <=> L-Glutamyl 5-phosphate + NADPH + H+ (R03313, EC 1.2.1.41). Catalysed by glutamate-5-semialdehyde dehydrogenase: proA (SKTS_00280).
